Thiamine metabolism - Candidatus Bipolaricaulis anaerobius
KEGG pathway bana00730
Organism: Candidatus Bipolaricaulis anaerobius (Prokaryotes > Bacteria > Bacteria incertae sedis > Bipolaricaulis)
Projected from a reference pathway through KEGG orthologs, so not all of it need apply to this organism.
Class: Metabolism > Metabolism of cofactors and vitamins

## Reactions
- Thiamin monophosphate => Thiamin diphosphate. ATP + Thiamin monophosphate <=> ADP + Thiamin diphosphate (R00617, EC 2.7.4.16). Catalysed by thiamine-monophosphate kinase: thiL (BARAN1_0947).
- Thiamin diphosphate => Thiamin monophosphate. Thiamin diphosphate + H2O <=> Thiamin monophosphate + Orthophosphate (R00615, EC 3.6.1.15). Catalysed by nucleoside-triphosphatase: BARAN1_0757.
- Thiamin diphosphate => Thiamin triphosphate. Thiamin diphosphate + ADP <=> Thiamin triphosphate + AMP (R11319, EC 2.7.4.3). Catalysed by adenylate kinase: adk (BARAN1_0672).
